Organism: Pusillibacter faecalis. Proteins placed by automatic annotation (unreviewed entries).

Sub-pathway: FAD from FMN
Step 1 of 1: FAD synthase (EC 2.7.7.2); riboflavin kinase (EC 2.7.1.26). Genes: ribF (MM59RIKEN_21740, A0A810QE29)
  FMN + ATP + H(+) = FAD + diphosphate [RHEA:17237]
  riboflavin + ATP = FMN + ADP + H(+) [RHEA:14357]

Pathway: FAD biosynthesis (cofactor biosynthesis) in Pusillibacter faecalis.
